Alanine and Aspartate Metabolism in Prochlorococcus marinus subsp marinus str CCMP1375 CCMP1375 SS120
Subsystem of EMBL GEMs Prochlorococcus marinus subsp marinus str CCMP1375 CCMP1375 SS120, a genome-scale metabolic model of Prochlorococcus marinus subsp marinus str CCMP1375 CCMP1375 SS120. It holds 4 reactions and 5 genes.
The model file names no subsystems; reactions are grouped by the subsystem or pathway that their identifiers have in BiGG, VMH, KEGG or MetaCyc, so a group may be only a fragment of its pathway.

- L-Alanine <-> D-Alanine in the cytosol. Alanine racemase (EC 5.1.1.1), encoded by NP_876072.1.
- 4-Phospho-L-aspartate + H+ + NADPH -> L-Aspartate 4-semialdehyde + NADP+ + Phosphate in the cytosol. Aspartate semialdehyde dehydrogenase  irreversible (EC 1.2.1.11), encoded by NP_876205.1.
- L-Aspartate + ATP + L-Glutamine + H2O -> AMP + L-Asparagine + L-Glutamate + H+ + Diphosphate in the cytosol. Asparagine synthase (glutamine-hydrolysing) (EC 6.3.5.4), encoded by NP_874452.1.
- 2-Oxoglutarate + L-Aspartate <-> L-Glutamate + Oxaloacetate in the cytosol. Aspartate transaminase (EC 2.6.1.1), encoded by NP_875410.1 or NP_876046.1.

Genes: NP_876072.1, NP_876205.1, NP_874452.1, NP_875410.1, NP_876046.1